Fatty acid beta-oxidation in Salirhabdus euzebyi

Class: Lipid metabolism. Proteins placed by automatic annotation (unreviewed entries).

Member: 3-hydroxyacyl-CoA dehydrogenase (EC 1.1.1.35). Genes: HNQ94_001922 (A0A841Q541)
  a (3S)-3-hydroxyacyl-CoA + NAD(+) = a 3-oxoacyl-CoA + NADH + H(+) [RHEA:22432]
